Pathway: Vitamin B6 metabolism - Chryseobacterium indoltheticum
KEGG pathway cil00750
Organism: Chryseobacterium indoltheticum (Prokaryotes > Bacteria > Bacteroidota > Chryseobacterium)
Genes are placed on KEGG's reference pathway by orthology. The organism may not use every step.
Class: Metabolism > Metabolism of cofactors and vitamins

[Reactions]
* 2-Oxo-3-hydroxy-4-phosphobutanoate <=> O-Phospho-4-hydroxy-L-threonine. O-Phospho-4-hydroxy-L-threonine + 2-Oxoglutarate <=> 2-Oxo-3-hydroxy-4-phosphobutanoate + L-Glutamate (R05085, EC 2.6.1.52). Catalysed by phosphoserine aminotransferase: serC (EG358_11405).
* 3-Amino-2-oxopropyl phosphate => Pyridoxine phosphate. 3-Amino-2-oxopropyl phosphate + 1-Deoxy-D-xylulose 5-phosphate <=> Pyridoxine phosphate + Orthophosphate + 2 H2O (R05838, EC 2.6.99.2). Catalysed by pyridoxine 5-phosphate synthase: EG358_06420.
* Pyridoxine phosphate => Pyridoxal phosphate. Pyridoxine phosphate + Oxygen <=> Hydrogen peroxide + Pyridoxal phosphate (R00278, EC 1.4.3.5). Catalysed by pyridoxamine 5'-phosphate oxidase: pdxH (EG358_17385).
* Pyridoxine <=> Pyridoxal. Pyridoxine + Oxygen <=> Pyridoxal + Hydrogen peroxide (R01711, EC 1.4.3.5). Catalysed by pyridoxamine 5'-phosphate oxidase: pdxH.
* Pyridoxamine phosphate => Pyridoxal phosphate. Pyridoxamine phosphate + H2O + Oxygen <=> Pyridoxal phosphate + Ammonia + Hydrogen peroxide (R00277, EC 1.4.3.5). Catalysed by pyridoxamine 5'-phosphate oxidase: pdxH.
* Pyridoxamine <=> Pyridoxal. Pyridoxamine + H2O + Oxygen <=> Pyridoxal + Ammonia + Hydrogen peroxide (R01710, EC 1.4.3.5). Catalysed by pyridoxamine 5'-phosphate oxidase: pdxH.
